Organism: Cucumis sativus
Source: MapMan bin assignment (MapMan store resource 536)

Genes assigned to this bin (1):
- csav3_6g002370

MapMan bin: RNA biosynthesis > RNA polymerase II-dependent transcription > transcription elongation > TFIIs transcription elongation factor
Identifier: 15.3.5.6
Parent bin: RNA biosynthesis > RNA polymerase II-dependent transcription > transcription elongation
